# Galactose metabolism - Halomonas cupida
KEGG pathway hck00052
Organism: Halomonas cupida (Prokaryotes > Bacteria > other Gammaproteobacteria > Halomonas)
Projected from a reference pathway through KEGG orthologs, so not all of it need apply to this organism.
Class: Metabolism > Carbohydrate metabolism

Galactonate degradation, De Ley-Doudoroff pathway, galactonate => glycerate-3P (module M00552, complete in this genome)
(1) D-Galactonate => 2-Dehydro-3-deoxy-D-galactonate. D-Galactonate <=> 2-Dehydro-3-deoxy-D-galactonate + H2O (R03033, EC 4.2.1.6). Catalysed by galactonate dehydratase: dgoD (MRB56_02195).
(2) 2-Dehydro-3-deoxy-D-galactonate => 2-Dehydro-3-deoxy-6-phospho-D-galactonate. ATP + 2-Dehydro-3-deoxy-D-galactonate <=> ADP + 2-Dehydro-3-deoxy-6-phospho-D-galactonate (R03387, EC 2.7.1.58). Catalysed by 2-dehydro-3-deoxygalactonokinase: MRB56_07330.
(3) 2-Dehydro-3-deoxy-6-phospho-D-galactonate => D-Glyceraldehyde 3-phosphate. 2-Dehydro-3-deoxy-6-phospho-D-galactonate <=> Pyruvate + D-Glyceraldehyde 3-phosphate (R01064, EC 4.1.2.21). Catalysed by 2-dehydro-3-deoxyphosphogalactonate aldolase: MRB56_07325.
(4) D-Glyceraldehyde 3-phosphate => 3-Phospho-D-glyceroyl phosphate. D-Glyceraldehyde 3-phosphate + Orthophosphate + NAD+ <=> 3-Phospho-D-glyceroyl phosphate + NADH + H+ (R01061, EC 1.2.1.12). Catalysed by glyceraldehyde 3-phosphate dehydrogenase (phosphorylating): gap (MRB56_00920), MRB56_09570.
(5) 3-Phospho-D-glyceroyl phosphate => 3-Phospho-D-glycerate. ATP + 3-Phospho-D-glycerate <=> ADP + 3-Phospho-D-glyceroyl phosphate (R01512, EC 2.7.2.3). Catalysed by phosphoglycerate kinase: MRB56_01330.

Galactose degradation, Leloir pathway, galactose => alpha-D-glucose-1P (module M00632, partly present)
(1) D-Galactose <=> alpha-D-Galactose (R10619, EC 5.1.3.3). Catalysed by aldose 1-epimerase: MRB56_10325.
(2) alpha-D-Galactose => alpha-D-Galactose 1-phosphate. Reaction R01092. No gene is listed for this step.
(3) alpha-D-Galactose 1-phosphate + UDP-glucose <=> UDP-alpha-D-galactose + D-Glucose 1-phosphate. Reaction R00955. No gene is listed for this step.
(4) UDP-alpha-D-galactose <=> UDP-glucose. UDP-glucose <=> UDP-alpha-D-galactose (R00291, EC 5.1.3.2). Catalysed by UDP-glucose 4-epimerase: galE (MRB56_09925).

Further reactions
D-Tagatose 6-phosphate <=> D-Tagatose 1,6-bisphosphate. D-Tagatose 6-phosphate + ATP <=> D-Tagatose 1,6-bisphosphate + ADP (R03236, EC 2.7.1.11). Catalysed by ATP-dependent phosphofructokinase / diphosphate-dependent phosphofructokinase: MRB56_09435.
D-Galactose => D-Galactono-1,4-lactone. D-Galactose + NAD+ <=> D-Galactono-1,4-lactone + NADH + H+ (R01094, EC 1.1.1.48). Catalysed by D-galactose 1-dehydrogenase: MRB56_10315.
D-Galactose => D-Galactono-1,4-lactone. D-Galactose + NADP+ <=> D-Galactono-1,4-lactone + NADPH + H+ (R01097, EC 1.1.1.48). Catalysed by D-galactose 1-dehydrogenase: MRB56_10315.
alpha-D-Glucose <=> alpha-D-Glucose 6-phosphate. ATP + alpha-D-Glucose <=> ADP + alpha-D-Glucose 6-phosphate (R01786, EC 2.7.1.2). Catalysed by glucokinase: glk (MRB56_18375).
D-Glucose 1-phosphate <=> UDP-glucose. UTP + D-Glucose 1-phosphate <=> Diphosphate + UDP-glucose (R00289, EC 2.7.7.9). Catalysed by UTP--glucose-1-phosphate uridylyltransferase: galU (MRB56_11580).
D-Glucose 1-phosphate <=> alpha-D-Glucose 6-phosphate (R00959, EC 5.4.2.2). Catalysed by phosphoglucomutase: MRB56_19690; phosphomannomutase / phosphoglucomutase: MRB56_02865.
N-Acetyl-D-galactosamine 6-phosphate => D-Galactosamine 6-phosphate. N-Acetyl-D-galactosamine 6-phosphate + H2O <=> D-Galactosamine 6-phosphate + Acetate (R05168, EC 3.5.1.-). Catalysed by N-acetylgalactosamine-6-phosphate deacetylase: MRB56_20830.

Modules complete in this genome
Galactonate degradation, De Ley-Doudoroff pathway, galactonate => glycerate-3P (M00552)
